Pathway: Glycosphingolipid biosynthesis - ganglio series - Ostreococcus tauri
KEGG pathway ota00604
Organism: Ostreococcus tauri (Eukaryotes > Plants > Green algae > Mamiellophyceae)
Genes are placed on KEGG's reference pathway by orthology. The organism may not use every step.
Class: Metabolism > Glycan biosynthesis and metabolism

## Genes
  OT_ostta01g01650: Major facilitator superfamily domain, general substrate transporter [K03372; EC 2.3.1.-]
